Organism: Paraburkholderia phymatum STM815. Proteins placed by automatic annotation (unreviewed entries).

Sub-pathway: L-kynurenine from L-tryptophan
Step 1 of 2: tryptophan 2,3-dioxygenase (EC 1.13.11.11). Genes: kynA (Bphy_0506, B2JDS2)
  L-tryptophan + O2 = N-formyl-L-kynurenine [RHEA:24536]

Pathway: L-tryptophan degradation via kynurenine pathway (amino-acid degradation) in Paraburkholderia phymatum STM815.
